Organism: Brassica oleracea
Source: PlantRegMap

Genes with the motif in their promoter (602):
LOC106337368, LOC106342339, LOC106313588, LOC106303226, LOC106328391, LOC106301033, LOC106312407, LOC106340123, LOC106302890, LOC106311191, LOC106330175, LOC106300316, LOC106345028, LOC106315438, LOC106301843, LOC106307647, LOC106325267, LOC106310064, LOC106298699, LOC106322472, LOC106341789, LOC106344728, LOC106294322, LOC106342218, LOC106295576,
LOC106295629, LOC106336117, LOC106324901, LOC106298444, LOC106321470, LOC106311731, LOC106338884, LOC106292228, LOC106333370, LOC106342236, LOC106308325, LOC106326475, LOC106332432, LOC106322810, LOC106313102, LOC106318301, LOC106316971, LOC106311504, LOC106293129, LOC106319203, LOC106320834, LOC106316337, LOC106332710, LOC106300238, LOC106328806,
LOC106328735, LOC106333594, LOC106316843, LOC106292799, LOC106336179, LOC106345141, LOC106331517, LOC106343179, LOC106333425, LOC106342167, LOC106313356, LOC106299210, LOC106321197, LOC106308727, LOC106292581, LOC106314778, LOC106333560, LOC106333130, LOC106344757, LOC106320848, LOC106340771, LOC106340934, LOC106342136, LOC106329546, LOC106337264,
LOC106295013, LOC106307186, LOC106335009, LOC106336218, LOC106292931, LOC106298875, LOC106317693, LOC106305001, LOC106337403, LOC106324314, LOC106316832, LOC106340460, LOC106300469, LOC106299823, LOC106342479, LOC106300772, LOC106296784, LOC106330048, LOC106327978, LOC106334577, TRNAS-AGA, LOC106338613, LOC106336899, LOC106303563, LOC106336552,
LOC106305196, LOC106311555, LOC106315842, LOC106295801, LOC106303779, LOC106294438, LOC106339014, LOC106300184, LOC106315990, LOC106325883, LOC106326837, LOC106319584, LOC106333956, LOC106309181, LOC106310413, LOC106328841, LOC106310902, LOC106341878, LOC106320934, LOC106332907, LOC106310276, LOC106315344, LOC106329735, LOC106299020, LOC106333196,
LOC106329313, LOC106306234, LOC106317501, LOC106331347, LOC106325096, LOC106305406, LOC106332189, LOC106335203, LOC106294308, LOC106325486, LOC106300868, LOC106317697, LOC106325516, LOC106307623, LOC106332790, LOC106340312, TRNAA-CGC, LOC106301258, LOC106338168, LOC106340549, LOC106311949, LOC106308489, LOC106328973, LOC106332377, LOC106306084,
LOC106328711, LOC106324360, LOC106328465, LOC106294621, LOC106327646, LOC106306028, LOC106300876, LOC106325147, LOC106342728, LOC106335151, LOC106319819, LOC106325984, LOC106297898, LOC106294868, LOC106309071, LOC106296869, LOC106309898, LOC106298317, LOC106306237, LOC106320322, LOC106313110, LOC106330366, LOC106336980, LOC106306199, LOC106343467,
LOC106295783, LOC106320030, LOC106321260, TRNAG-GCC, LOC106298892, LOC106300375, LOC106341166, LOC106331356, LOC106301312, LOC106303881, LOC106327263, LOC106335173, LOC106302876, LOC106314394, LOC106318876, LOC106342253, LOC106297807, LOC106302952, LOC106333901, LOC106327525, LOC106338238, LOC106332670, LOC106315280, LOC106336166, LOC106342410,
LOC106303475, LOC106318809, LOC106297435, LOC106316773, LOC106337274, LOC106306524, LOC106332879, LOC106312490, LOC106299301, LOC106314309, LOC106297231, LOC106328079, LOC106341425, LOC106305326, LOC106334029, LOC106318626, LOC106305103, LOC106303363, LOC106320679, LOC106305912, LOC106341010, LOC106304680, LOC106331072, LOC106309878, LOC106298745,
LOC106317087, LOC106342885, LOC106341780, LOC106335231, LOC106321085, LOC106308884, LOC106295374, LOC106323694, LOC106336535, LOC106325693, LOC106307795, LOC106312909, LOC106312202, LOC106337270, LOC106305138, LOC106297859, LOC106335293, LOC106298671, LOC106324649, LOC106327708, LOC106317443, LOC106321117, LOC106343742, LOC106293859, LOC106301251,
LOC106338181, LOC106319077, LOC106301674, LOC106318587, LOC106343423, LOC106323030, LOC106292632, LOC106316624, LOC106343909, LOC106331613, LOC106300920, LOC106318386, LOC106295179, LOC106298802, LOC106338125, LOC106335410, LOC106304582, LOC106333185, LOC106307035, LOC106334604, LOC106325362, LOC106312982, LOC106304886, LOC106336198, LOC106308026,
LOC106337257, LOC106326477, LOC106324162, LOC106336393, LOC106338244, LOC106324853, LOC106340665, LOC106310231, LOC106292402, LOC106305806, LOC106311495, TRNAP-CGG, LOC106296679, LOC106317390, LOC106319984, LOC106309648, LOC106297087, LOC106300189, LOC106337825, LOC106341566, LOC106317063, LOC106311240, LOC106293256, LOC106343631, LOC106331027,
LOC106311482, LOC106329214, LOC106306425, LOC106327975, LOC106296307, LOC106326929, LOC106305093, LOC106331767, LOC106318707, LOC106336729, LOC106328637, LOC106305673, LOC106311687, LOC106320683, LOC106328144, LOC106308867, LOC106331426, LOC106297642, LOC106311613, LOC106337894, LOC106294138, LOC106304311, LOC106319833, LOC106298463, LOC106298554,
LOC106343338, LOC106316025, LOC106315870, LOC106314258, LOC106344486, LOC106323187, LOC106315210, LOC106314794, LOC106314637, LOC106341339, LOC106326046, LOC106305692, LOC106326914, LOC106320791, LOC106320210, LOC106292333, LOC106299670, LOC106335830, LOC106318647, LOC106301307, LOC106344032, LOC106325736, LOC106298222, LOC106315684, LOC106295376,
LOC106303050, LOC106324425, LOC106336662, LOC106313263, LOC106339691, LOC106335129, LOC106344928, LOC106310257, LOC106343607, LOC106342611, LOC106327648, LOC106318106, LOC106296240, LOC106322799, LOC106338007, LOC106341229, LOC106341021, LOC106312703, LOC106324346, LOC106306731, LOC106295682, LOC106302028, LOC106296510, LOC106303283, LOC106343399,
LOC106342348, LOC106315640, LOC106337741, LOC106329550, LOC106321610, LOC106341897, LOC106294780, LOC106340316, LOC106305605, LOC106334703, LOC106320770, LOC106337586, LOC106307392, LOC106319773, LOC106328896, LOC106341217, LOC106344729, LOC106311148, LOC106295941, LOC106296228, LOC106319752, LOC106341811, LOC106317440, LOC106324007, LOC106335291,
LOC106300646, LOC106333017, LOC106325656, LOC106298575, LOC106341620, LOC106316271, LOC106304860, LOC106294082, LOC106317816, LOC106336308, LOC106302671, LOC106307054, LOC106306269, LOC106337179, LOC106295357, LOC106342016, LOC106314353, LOC106338032, LOC106330128, LOC106307206, LOC106297972, LOC106343760, LOC106298304, LOC106302299, LOC106341069,
LOC106343902, LOC106308182, LOC106339847, LOC106301743, LOC106301866, LOC106314655, LOC106315857, LOC106310690, LOC106305965, LOC106294458, LOC106323640, LOC106335847, LOC106304977, LOC106326276, LOC106334951, LOC106317933, LOC106343390, LOC106340512, LOC106303044, LOC106295449, LOC106301103, LOC106335042, LOC106338977, LOC106331292, LOC106330965,
LOC106325149, LOC106321767, LOC106331400, LOC106311184, LOC106306761, LOC106312568, LOC106326054, LOC106296629, LOC106320680, LOC106317519, LOC106325358, LOC106299602, LOC106325970, LOC106329834, LOC106330274, LOC106334498, LOC106336027, LOC106316087, LOC106325180, LOC106338059, LOC106302359, LOC106309068, LOC106308869, LOC106334505, LOC106310428,
LOC106336829, LOC106340962, LOC106333688, LOC106300086, LOC106331138, LOC106300998, LOC106326591, LOC106321545, LOC106302179, LOC106341170, LOC106336270, LOC106322927, LOC106316030, LOC106330258, LOC106341509, LOC106322239, LOC106301153, LOC106304933, LOC106304651, LOC106317444, LOC106311261, LOC106312678, LOC106305754, LOC106333364, LOC106319532,
LOC106329001, LOC106338053, LOC106316623, LOC106321403, LOC106342685, LOC106328008, LOC106333092, LOC106296516, LOC106311305, LOC106336193, LOC106342911, LOC106330222, LOC106316592, LOC106317848, LOC106312807, LOC106302837, LOC106305050, LOC106325284, LOC106336448, LOC106310591, LOC106303143, LOC106311124, LOC106338974, LOC106328933, LOC106322994,
LOC106295769, LOC106303376, LOC106292625, LOC106307655, LOC106310536, LOC106307769, LOC106316438, LOC106338429, LOC106338019, LOC106312098, LOC106315464, LOC106314992, LOC106336234, LOC106334648, LOC106302091, LOC106323132, LOC106307489, LOC106336326, LOC106308893, LOC106321991, LOC106328375, LOC106306233, LOC106330678, LOC106316837, LOC106296230,
TRNAS-UGA, LOC106339733, LOC106313841, LOC106326769, LOC106339051, LOC106334801, LOC106303168, LOC106320637, LOC106294932, LOC106317446, LOC106295772, LOC106339028, LOC106342216, LOC106322648, LOC106295585, LOC106295970, LOC106340837, LOC106343933, LOC106300839, LOC106307558, TRNAV-CAC, LOC106328906, LOC106302034, LOC106306083, LOC106306599,
LOC106344974, LOC106300891, LOC106301207, LOC106329645, LOC106307674, LOC106335460, LOC106333534, LOC106315469, LOC106316167, LOC106334995, LOC106329480, LOC106327714, LOC106312792, LOC106304967, LOC106331722, LOC106333620, LOC106341970, LOC106308237, LOC106335951, LOC106327184, LOC106325594, LOC106310721, LOC106319879, LOC106300510, LOC106317690,
LOC106303589, LOC106321255

Regulon: LOC106296176 targets
